EMBL GEMs Gillisia marina CBA3202: Methionine Metabolism
Organism: Gillisia marina CBA3202
17 reactions and 10 genes.
The model file names no subsystems; reactions are grouped by the subsystem or pathway that their identifiers have in BiGG, VMH, KEGG or MetaCyc, so a group may be only a fragment of its pathway.

1. Homoserine O trans acetylase, EC 2.3.1.31
   Acetyl-CoA + L-Homoserine <-> CoA + O Acetyl L homoserine  (cytosol)

2. O acetylhomoserine  thiol  lyase, EC 2.5.1.49
   Hydrogen sulfide + O Acetyl L homoserine -> Acetate + H+ + L-Homocysteine  (cytosol)
   Genes: WP_010231030.1

3. Adenosylhomocysteinase, EC 3.3.1.1
   S-Adenosyl-L-homocysteine + H2O <-> Adenosine + L-Homocysteine  (cytosol)
   Genes: WP_010227584.1

4. Cystathionine beta synthase, EC 4.2.1.22
   L-Homocysteine + L-Serine -> L-Cystathionine + H2O  (cytosol)
   Genes: WP_010229590.1

5. Cystathionine g lyase, EC 4.4.1.1
   L-Cystathionine + H2O -> 2-Oxobutanoate + L-Cysteine + Ammonium  (cytosol)
   Genes: WP_010231030.1

6. Metb1, EC 2.5.1.48
   L-Cysteine + O Acetyl L homoserine -> Acetate + L-Cystathionine + H+  (cytosol)
   Genes: WP_010231030.1

7. O-succinylhomoserine lyase (L-cysteine), EC 2.5.1.48
   L-Cysteine + O-Succinyl-L-homoserine -> L-Cystathionine + H+ + Succinate  (cytosol)
   Genes: WP_010231030.1

8. Homoserine O-succinyltransferase, EC 2.3.1.46
   L-Homoserine + Succinyl-CoA -> CoA + O-Succinyl-L-homoserine  (cytosol)

9. O-succinylhomoserine lyase (H2S), EC 2.5.1.48
   Hydrogen sulfide + O-Succinyl-L-homoserine -> H+ + L-Homocysteine + Succinate  (cytosol)
   Genes: WP_010231030.1

10. O succinylhomoserine lyase  elimination   reversible, EC 4.2.99.9
   H2O + O-Succinyl-L-homoserine -> 2-Oxobutanoate + H+ + Ammonium + Succinate  (cytosol)
   Genes: WP_010229745.1 or WP_010231030.1

11. Cytosine 5 methyltransferase, EC 2.1.1.37
   S-Adenosyl-L-methionine + Cytosine <-> S-Adenosyl-L-homocysteine + H+ + 5-Methylcytosine  (cytosol)

12. Methionine adenosyltransferase, EC 2.5.1.6
   ATP + H2O + L-Methionine -> S-Adenosyl-L-methionine + Phosphate + Diphosphate  (cytosol)
   Genes: WP_010228945.1

13. Methionine g lyase, EC 4.4.1.11
   H2O + L-Methionine -> 2-Oxobutanoate + Ammonium + Methanethiol  (cytosol)
   Genes: WP_010229745.1

14. Methionine oxidation (spontaneous)
   Hydrogen peroxide + L-Methionine -> H2O + L-Methionine Sulfoxide  (cytosol)
   Genes: none (spontaneous)

15. L-methionine-S-oxide reductase, EC 1.8.4.14
   L-Methionine Sulfoxide + Reduced thioredoxin -> H2O + L-Methionine + Oxidized thioredoxin  (cytosol)
   Genes: WP_010227243.1 or WP_010230418.1 or (WP_010230418.1 and WP_010231703.1) or (WP_010230418.1 and WP_029331895.1)

16. Methionine oxidation 2 (spontaneous)
   Hydrogen peroxide + L-Methionine -> H2O + L-methionine-R-sulfoxide  (cytosol)
   Genes: none (spontaneous)

17. L-methionine-R-sulfoxide reductase, EC 1.8.4.14
   L-methionine-R-sulfoxide + Reduced thioredoxin -> H2O + L-Methionine + Oxidized thioredoxin  (cytosol)
   Genes: WP_010229126.1 or WP_010230418.1 or (WP_010229126.1 and WP_010231703.1) or (WP_010229126.1 and WP_029331895.1)

Genes: WP_010227584.1, WP_010231030.1, WP_010229590.1, WP_010228945.1, WP_010229745.1, WP_010227243.1, WP_010230418.1, WP_010231703.1, WP_029331895.1, WP_010229126.1